# CSF2
Organism: Canis lupus familiaris
Protein name: Granulocyte-macrophage colony-stimulating factor

Receptors in cell-cell communication lists:
- CSF2RA: listed by ConnectomeDB2025; inferred from the human pair; PMID 10572088, 1702217, 2828352, 8910448, 9211889
- CSF2RB: listed by ConnectomeDB2025; inferred from the human pair; PMID 10572088, 7957082, 8278375
- SDC2: listed by ConnectomeDB2025; inferred from the human pair; PMID 10734053